# RNA processing > organelle machinery > RNA modification > C-to-U RNA editing > PPR-type RNA editing factor activities > RNA editing factor (MEF9)

Organism: Zea mays
Source: MapMan bin assignment (PLAZA 5.0)

Genes assigned to this bin (1):
- Zm00001eb372370

Identifier: 16.11.3.3.4.7
Parent bin: RNA processing > organelle machinery > RNA modification > C-to-U RNA editing > PPR-type RNA editing factor activities
